Alternate Carbon Metabolism in Carnobacterium mobile DSM 4848 MT37L
Subsystem of EMBL GEMs Carnobacterium mobile DSM 4848 MT37L, a genome-scale metabolic model of Carnobacterium mobile DSM 4848 MT37L. It holds 61 reactions and 53 genes.
The model file names no subsystems; reactions are grouped by the subsystem or pathway that their identifiers have in BiGG, VMH, KEGG or MetaCyc, so a group may be only a fragment of its pathway.

reaction | equation | compartment | EC | gene rule | PMID
S-Propane-1,2-diol facilitated transport | (S)-Propane-1,2-diol [extracellular space] ⇌ (S)-Propane-1,2-diol [cytosol] | several | - | - | -
Lacaldehyde reductase (S-propane-1,2-diol forming) | H+ + L-Lactaldehyde + NADH ⇌ (S)-Propane-1,2-diol + NAD+ | cytosol | 1.1.1.77 | WP_035029561.1 | -
5-dehydro-D-gluconate reductase | 5-Dehydro-D-gluconate + H+ + NADPH ⇌ D-Gluconate + NADP+ | cytosol | 1.1.1.69 | WP_035031271.1 | -
Gluconokinase | ATP + D-Gluconate → 6-Phospho-D-gluconate + ADP + H+ | cytosol | 2.7.1.12 | WP_051929763.1 | -
Arabinose-5-phosphate isomerase | D-Ribulose 5-phosphate ⇌ D-Arabinose 5-phosphate | cytosol | 5.3.1.13 | - | -
Arbutin 6-phosphate glucohydrolase | Arbutin 6-phosphate + H2O → D-Glucose 6-phosphate + Hydroquinone | cytosol | 3.2.1.86 | WP_035027368.1 or WP_035031596.1 or WP_084683603.1 | -
Phosphoglucomutase | D-Glucose 1-phosphate ⇌ D-Glucose 6-phosphate | cytosol | 5.4.2.5 | WP_035030206.1 or WP_084683580.1 | -
N-acetylmuramate 6-phosphate hydrolase | N-acetylmuramate 6-phosphate + H2O → N-Acetyl-D-glucosamine 6-phosphate + D-Lactate | cytosol | 4.2.1.126 | WP_035032288.1 | -
N-acetylglucosamine-6-phosphate deacetylase | N-Acetyl-D-glucosamine 6-phosphate + H2O → Acetate + D-Glucosamine 6-phosphate | cytosol | 3.5.1.25 | WP_035030017.1 | -
Glucosamine-6-phosphate deaminase | D-Glucosamine 6-phosphate + H2O → D-Fructose 6-phosphate + Ammonium | cytosol | 3.5.99.6 | WP_035030015.1 or WP_035032455.1 | -
Mannose-6-phosphate isomerase | D-Mannose 6-phosphate ⇌ D-Fructose 6-phosphate | cytosol | 5.3.1.8 | WP_035032337.1 | -
N-acetylmannosamine 6-phosphate epimerase | N-Acetyl-D-mannosamine 6-phosphate ⇌ N-Acetyl-D-glucosamine 6-phosphate | cytosol | 5.1.3.9 | WP_035033203.1 | -
N-Acetylneuraminate lyase | N-Acetylneuraminate → N-Acetyl-D-mannosamine + Pyruvate | cytosol | 4.1.3.3 | WP_035031232.1 | -
N-acetyl-D-mannosamine kinase | N-Acetyl-D-mannosamine + ATP → N-Acetyl-D-mannosamine 6-phosphate + ADP + H+ | cytosol | 2.7.1.60 | WP_035029929.1 | -
Allantoate amidohydrolase | Allantoate + 2 H+ + 2 H2O → CO2 + 2 Ammonium + (-)-Ureidoglycolate | cytosol | 3.5.3.9 | WP_035032128.1 | -
L-fucose isomerase | D Arabinose ⇌ D-Ribulose | cytosol | 5.3.1.3 | WP_035029168.1 | -
Arginine deiminase | L-Arginine + H2O → L-Citrulline + Ammonium | cytosol | 3.5.3.6 | WP_035027493.1 | -
6-phospho-beta-glucosidase | H2O + 6pgg c → D-Glucose 6-phosphate + D-Glucose | cytosol | - | WP_035027368.1 or WP_035031596.1 | -
2-dehydro-3-deoxygluconokinase | 2-Dehydro-3-deoxy-D-gluconate + ATP → 2-Dehydro-3-deoxy-D-gluconate 6-phosphate + ADP + H+ | cytosol | 2.7.1.45 | WP_035031280.1 | -
Deoxyribokinase | ATP + Deoxyribose → 2-Deoxy-D-ribose 5-phosphate + ADP + H+ | cytosol | 2.7.1.15 | WP_035027554.1 | -
Deoxyribose-phosphate aldolase | 2-Deoxy-D-ribose 5-phosphate → Acetaldehyde + Glyceraldehyde 3-phosphate | cytosol | 4.1.2.4 | WP_035028027.1 | -
Tagatose-bisphosphate aldolase | D-Tagatose 1,6-biphosphate ⇌ Dihydroxyacetone phosphate + Glyceraldehyde 3-phosphate | cytosol | 4.1.2.40 | WP_035032461.1 | -
Glycerol-3-phosphate dehydrogenase (NADP) | Glycerol 3-phosphate + NADP+ ⇌ Dihydroxyacetone phosphate + H+ + NADPH | cytosol | 1.1.1.94 | WP_035029923.1 | -
Phosphopentomutase 2 (deoxyribose) | 2-Deoxy-D-ribose 1-phosphate ⇌ 2-Deoxy-D-ribose 5-phosphate | cytosol | 5.4.2.7 | WP_084683554.1 | -
Fatty acid oxidation (Butanoyl-CoA ) | Butanoyl-CoA + FAD + H2O + NAD+ → Acetoacetyl-CoA + FADH2 + H+ + NADH | cytosol | - | - | -
Beta-fructofuranosidase | H2O + Sucrose 6-phosphate → D-Fructose + D-Glucose 6-phosphate | cytosol | 3.2.1.26 | WP_035027487.1 or WP_035031831.1 | -
Hexokinase (D-fructose:ATP) | ATP + D-Fructose → ADP + D-Fructose 6-phosphate + H+ | cytosol | 2.7.1.4 | WP_035029610.1 | -
Fructose-1-phosphate kinase | ATP + D-Fructose 1-phosphate → ADP + D-Fructose 1,6-bisphosphate + H+ | cytosol | 2.7.1.56 | WP_035027901.1 or WP_035030099.1 | -
A-galactosidase (melibiose) | H2O + Melibiose → D-Galactose + D-Glucose | cytosol | 3.2.1.22 | WP_084683612.1 | -
Galactokinase | ATP + D-Galactose ⇌ ADP + Alpha-D-Galactose 1-phosphate + H+ | cytosol | 2.7.1.6 | WP_035030083.1 | -
Galactitol-1-phosphate dehydrogenase | Galactitol 1-phosphate + NAD+ ⇌ H+ + NADH + D-Tagatose 6-phosphate | cytosol | 1.1.1.251, 1.1.1. | - | -
Phosphofructokinase | ATP + D-Tagatose 6-phosphate → ADP + H+ + D-Tagatose 1,6-biphosphate | cytosol | 2.7.1.56 | WP_035028405.1 or WP_035030099.1 or WP_035032464.1 | -
Glycerol kinase | ATP + Glycerol → ADP + Glycerol 3-phosphate + H+ | cytosol | 2.7.1.30 | WP_035027386.1 | -
L-idonate 5-dehydrogenase | 5-Dehydro-D-gluconate + H+ + NADH ⇌ L-Idonate + NAD+ | cytosol | 1.1.1.366 | - | -
Ketoinositol reductase | Myo-Inositol + NADP+ ⇌ H+ + NADPH + 2-Inosose | cytosol | - | WP_035032497.1 | -
B-galactosidase | H2O + Lactose → D-Galactose + D-Glucose | cytosol | 3.2.1.23 | WP_035027512.1 or WP_035031533.1 | -
B-galactosidase | H2O + Lactose → D-Galactose + D-Glucose | periplasm | 3.2.1.23 | WP_035031533.1 | -
2-O-alpha-mannosyl-6-phosphate-D-glycerate hydrolase | H2O + 2(alpha-D-Mannosyl-6-phosphate)-D-glycerate → (R)-Glycerate + D-Mannose 6-phosphate | cytosol | 3.2.1.170 | WP_035027543.1 | -
Tartronate semialdehyde reductase | 2-Hydroxy-3-oxopropanoate + H+ + NADH ⇌ (R)-Glycerate + NAD+ | cytosol | 1.1.1.60 | - | -
Mannose 6-phosphate phosphatase | H2O + D-Mannose 6-phosphate → D-Mannose + Phosphate | cytosol | - | WP_035029628.1 | -
Hexokinase (D-mannose:ATP) | ATP + D-Mannose → ADP + H+ + D-Mannose 6-phosphate | cytosol | 2.7.1.7 | - | -
Phosphomannomutase | D-Mannose 1-phosphate ⇌ D-Mannose 6-phosphate | cytosol | 5.4.2.8 | WP_035029908.1 | -
Maltodextrin glucosidase (maltoheptaose) | H2O + Maltoheptaose → D-Glucose + Maltohexaose | cytosol | 3.2.1.20 | WP_035027658.1 or WP_084683612.1 | -
Maltodextrin glucosidase (maltohexaose) | H2O + Maltohexaose → D-Glucose + Maltopentaose | cytosol | 3.2.1.20 | WP_035027658.1 or WP_084683612.1 | -
Maltodextrin glucosidase (maltopentaose) | H2O + Maltopentaose → D-Glucose + Maltotetraose | cytosol | 3.2.1.74 | WP_035027658.1 or WP_084683612.1 | -
Maltodextrin glucosidase (maltotetraose) | H2O + Maltotetraose → D-Glucose + Maltotriose | cytosol | - | WP_035027640.1 or WP_035027658.1 or WP_084683612.1 | -
Maltodextrin glucosidase (maltotriose) | H2O + Maltotriose → D-Glucose + Maltose | cytosol | 3.2.1.20 | WP_035027640.1 or WP_035027658.1 or WP_084683612.1 | -
Maltodextrin phosphorylase (maltopentaose) | Maltopentaose + Phosphate ⇌ D-Glucose 1-phosphate + Maltotetraose | cytosol | 2.4.1.1 | - | -
Maltodextrin phosphorylase (maltohexaose) | Maltohexaose + Phosphate ⇌ D-Glucose 1-phosphate + Maltopentaose | cytosol | 2.4.1.1 | - | -
Maltodextrin phosphorylase (maltoheptaose) | Maltoheptaose + Phosphate ⇌ D-Glucose 1-phosphate + Maltohexaose | cytosol | 2.4.1.1 | - | -
Methylmalonyl-CoA mutase | Succinyl-CoA → (R)-Methylmalonyl-CoA | cytosol | 5.4.99.2 | WP_035030469.1 | -
Methylmalonyl-CoA epimerase | (R)-Methylmalonyl-CoA ⇌ (S)-Methylmalonyl-CoA | cytosol | 5.1.99.1 | - | -
Phosphoglycolate phosphatase | 2-Phosphoglycolate + H2O → Glycolate + Phosphate | cytosol | 3.1.3.18 | WP_035029815.1 or WP_084683580.1 | -
Phosphopentomutase | Alpha-D-Ribose 1-phosphate ⇌ Alpha-D-Ribose 5-phosphate | cytosol | 5.4.2, 5.4.2.2, 5.4.2.7 | WP_084683554.1 | -
Ribokinase | ATP + D-Ribose → ADP + H+ + Alpha-D-Ribose 5-phosphate | cytosol | 2.7.1.15 | WP_035027554.1 | -
Sucrose hydrolyzing enzyme | H2O + Sucrose → D-Fructose + D-Glucose | cytosol | 3.2.1.48 | WP_035027487.1 or WP_035027658.1 | -
Trehalose-6-phosphate hydrolase | H2O + Alpha,alpha'-Trehalose 6-phosphate → D-Glucose 6-phosphate + D-Glucose | cytosol | 3.2.1.93 | WP_035027250.1 or WP_035030896.1 | -
UDPglucose 4-epimerase | UDPglucose ⇌ UDPgalactose | cytosol | 5.1.3.2 | WP_035027308.1 or WP_035027577.1 or WP_035028288.1 or WP_035030079.1 | -
Acetate-CoA ligase (ADP-forming) | ATP + CoA + Propionate (n-C3:0) → ADP + Phosphate + Propanoyl-CoA | cytosol | 6.2.1.13 | - | -
Phosphate acetyltransferase | Phosphate + Propanoyl-CoA → CoA + Propanoyl phosphate | cytosol | 2.3.1.8 | WP_035031910.1 | -
Propionate kinase | ADP + Propanoyl phosphate ⇌ ATP + Propionate (n-C3:0) | cytosol | 2.7.2.15 | WP_035028752.1 | -

Genes: WP_035031271.1, WP_035027368.1, WP_035031596.1, WP_084683603.1, WP_035032288.1, WP_035031232.1, WP_035030017.1, WP_035032128.1, WP_035033203.1, WP_035029929.1, WP_035029168.1, WP_035027493.1, WP_035031280.1, WP_035027554.1, WP_035028027.1, WP_035027487.1, WP_035031831.1, WP_035027901.1, WP_035030099.1, WP_035029923.1, WP_035030015.1, WP_035032455.1, WP_035030083.1, WP_084683612.1, WP_035027386.1, WP_051929763.1, WP_035029610.1, WP_035032497.1, WP_035027512.1, WP_035031533.1, WP_035029561.1, WP_035032337.1, WP_035027543.1, WP_035027640.1, WP_035027658.1, WP_035030469.1, WP_035029628.1, WP_035028405.1, WP_035032464.1, WP_035029815.1, WP_084683580.1, WP_035030206.1, WP_035029908.1, WP_035028752.1, WP_084683554.1, WP_035031910.1, WP_035032461.1, WP_035027250.1, WP_035030896.1, WP_035027308.1, WP_035027577.1, WP_035028288.1, WP_035030079.1